# Carotenoid biosynthesis - Aquisphaera giovannonii
KEGG pathway agv00906
Organism: Aquisphaera giovannonii (Prokaryotes > Bacteria > Planctomycetota > Aquisphaera)
Derived from the reference map by orthology, which does not show that the pathway is active here.
Class: Metabolism > Metabolism of terpenoids and polyketides

[Lycopene biosynthesis, geranylgeranyl-PP => lycopene (module M00097, complete in this genome)]
1. Geranylgeranyl diphosphate => Prephytoene diphosphate. 2 Geranylgeranyl diphosphate <=> Diphosphate + Prephytoene diphosphate (R02065, EC 2.5.1.32). Catalysed by 15-cis-phytoene synthase: crtB_2 (OJF2_57960).
2. Prephytoene diphosphate => 15-cis-Phytoene. Prephytoene diphosphate <=> Diphosphate + 15-cis-Phytoene (R04218, EC 2.5.1.32). Catalysed by 15-cis-phytoene synthase: crtB_2.
3. 15-cis-Phytoene => 15,9'-dicis-Phytofluene. Reaction R09653. No gene is listed for this step.
4. 15,9'-dicis-Phytofluene => 9,15,9'-tricis-zeta-Carotene. Reaction R09654. No gene is listed for this step.
5. 9,15,9'-tricis-zeta-Carotene => 9,9'-dicis-zeta-Carotene. Reaction R09655. No gene is listed for this step.
6. 9,9'-dicis-zeta-Carotene => 7,9,9'-tricis-Neurosporene. Reaction R09656. No gene is listed for this step.
7. 7,9,9'-tricis-Neurosporene => 7,9,7',9'-tetracis-Lycopene. Reaction R09658. No gene is listed for this step.
8. 7,9,7',9'-tetracis-Lycopene => Lycopene. Reaction R07512. No gene is listed for this step.
9. From the product of step 2: 15-cis-Phytoene => all-trans-Phytofluene. 15-cis-Phytoene + Acceptor <=> all-trans-Phytofluene + Reduced acceptor (R09692, EC 1.3.99.28, 1.3.99.29, 1.3.99.31). Catalysed by phytoene desaturase: carC (OJF2_67090).
10. all-trans-Phytofluene => all-trans-zeta-Carotene. all-trans-Phytofluene + Acceptor <=> all-trans-zeta-Carotene + Reduced acceptor (R04787, EC 1.3.99.28, 1.3.99.29, 1.3.99.31). Catalysed by phytoene desaturase: carC.
11. all-trans-zeta-Carotene => all-trans-Neurosporene. all-trans-zeta-Carotene + Reduced acceptor + Oxygen <=> all-trans-Neurosporene + 2 H2O + Acceptor (R04798, EC 1.3.99.26, 1.3.99.28, 1.3.99.31). Catalysed by phytoene desaturase: carC.
12. all-trans-Neurosporene => Lycopene. all-trans-Neurosporene + Reduced acceptor + Oxygen <=> Lycopene + Acceptor + 2 H2O (R04800, EC 1.3.99.26, 1.3.99.31). Catalysed by phytoene desaturase: carC.

[Further reactions]
  4,4'-Diaponeurosporen-4-al => 4,4'-Diaponeurosporenic acid. 4,4'-Diaponeurosporen-4-al + Reduced acceptor + Oxygen <=> 4,4'-Diaponeurosporenic acid + Acceptor + H2O (R09728, EC 1.2.99.-). Catalysed by diapolycopene oxygenase: crtP (OJF2_67080).
  Prephytoene diphosphate => 15-cis-Phytoene. Prephytoene diphosphate <=> all-trans-Phytoene + Diphosphate (R07270, EC 2.5.1.32). Catalysed by 15-cis-phytoene synthase: crtB_2.
  4,4'-Diaponeurosporene => 4,4'-Diaponeurosporenic acid. 4,4'-Diaponeurosporene + 3 Reduced acceptor + 3 Oxygen <=> 4,4'-Diaponeurosporenic acid + 3 Acceptor + 4 H2O (R07654). Catalysed by diapolycopene oxygenase: crtP.
  4,4'-Diapolycopene => 4,4'-Diapolycopenedial. 4,4'-Diapolycopene + 4 Reduced acceptor + 4 Oxygen <=> 4,4'-Diapolycopenedial + 4 Acceptor + 6 H2O (R09671, EC 1.14.99.44). Catalysed by diapolycopene oxygenase: crtP.
  Zeaxanthin => Zeaxanthin diglucoside. Zeaxanthin + 2 UDP-glucose <=> Zeaxanthin diglucoside + 2 UDP (R07574, EC 2.4.1.276). Catalysed by zeaxanthin glucosyltransferase: OJF2_02610.

[Modules complete in this genome]
  Lycopene biosynthesis, geranylgeranyl-PP => lycopene (M00097)
